Organism: Zea mays CML322
Source: MaizeGDB_E2P2_CML322 E2P2 pathway table (computationally predicted pathway/genome database)

Reaction steps:
1. L-trihomomethionine + 2 dioxygen + 2 reduced [NADPH-hemoprotein reductase] => 3 H2O + CO2 + 2 oxidized [NADPH-hemoprotein reductase] + (E)-6-(methylthio)hexanaldoxime (EC 1.14.14)
   no enzyme is linked to this step in the database
2. (E)-6-(methylthio)hexanaldoxime + dioxygen + a reduced [NADPH-hemoprotein reductase] => 1-aci-nitro-6-(methylsulfanyl)hexane + H2O + an oxidized [NADPH-hemoprotein reductase]
   no enzyme is linked to this step in the database
3. 1-aci-nitro-6-(methylsulfanyl)hexane + glutathione => (E)-1-(glutathion-S-yl)-N-hydroxy-ω-(methylsulfanyl)hexan-1-imine + H2O (spontaneous)
4. (E)-1-(glutathion-S-yl)-N-hydroxy-ω-(methylsulfanyl)hexan-1-imine + H2O => (E)-1-(L-cysteinylglycin-S-yl)-N-hydroxy-ω-(methylsulfanyl)hexan-1-imine + L-glutamate (EC 3.4.19.16)
   enzyme: glucosinolate gamma-glutamyl hydrolase, encoded by Zm00025ab054920, Zm00025ab102910, Zm00025ab214660, Zm00025ab225460
5. (E)-1-(L-cysteinylglycin-S-yl)-N-hydroxy-ω-(methylsulfanyl)hexan-1-imine + H2O => 6-(methylthio)hexyl-thiohydroximate + L-seryl-glycine (EC 4.4.1)
   no enzyme is linked to this step in the database
6. UDP-α-D-glucose + 6-(methylthio)hexyl-thiohydroximate => H+ + 5-(methylthio)pentyldesulfoglucosinolate + UDP (EC 2.4.1.195)
   no enzyme is linked to this step in the database
7. 5-(methylthio)pentyldesulfoglucosinolate + 3'-phosphoadenylyl-sulfate => adenosine 3',5'-bisphosphate + H+ + 5-(methylthio)pentyl-glucosinolate (EC 2.8.2)
   enzyme: enzyme, encoded by Zm00025ab054730, Zm00025ab054740
8. 5-(methylthio)pentyl-glucosinolate + dioxygen + NADPH + H+ => 5-(methylsulfinyl)pentyl-glucosinolate + H2O + NADP+ (EC 1.14.13.237)
   enzyme: aliphatic glucosinolate S-oxygenase, encoded by Zm00025ab000730, Zm00025ab023990, Zm00025ab204330, Zm00025ab309650, Zm00025ab309660
9. 5-(methylsulfinyl)pentyl-glucosinolate + dioxygen => 4-pentenylglucosinolate + methanesulfonate + H+ (EC 1.14.11)
   no enzyme is linked to this step in the database

Genes (11): Zm00025ab054920, Zm00025ab102910, Zm00025ab214660, Zm00025ab225460, Zm00025ab054730, Zm00025ab054740, Zm00025ab000730, Zm00025ab023990, Zm00025ab204330, Zm00025ab309650, Zm00025ab309660

Pathway name: glucosinolate biosynthesis from trihomomethionine

Identifier: PWYQT-4472
Pathway class: Glucosinolate Biosynthesis
Linked pathways: 7-(methylsulfanyl)-2-oxoheptanoate -> aliphatic glucosinolate biosynthesis, side chain elongation cycle
Evidence in the reference record: experimental
References: PMID 19483696, 20303821, 18799661

Summary (from the reference record of this pathway):
Glucosinolates are nitrogen and sulfur containing secondary metabolites found mainly in the order Capparales, which includes crop plants such as oilseed rape, and the model plant Arabidopsis of the Brassicaceae family. Glucosinolates play an important role in plant defense. They also give the typical sharp taste and odor to many members of the Brassicaceae family such as mustard. Glucosinolates are derived from amino acids including methionine, phenylalanine and tyrosine, or tryptophan and are grouped into aliphatic, aromatic, and indolic glucosinolates, respectively. Most of our knowledge on glucosinolate metabolism came from studies in Arabidopsis. Arabidopsis accumulates over 30 different glucosinolates, of which the majority are aliphatic glucosinolates derived from chain elongated methionine (range from homomethionine to hexahomomethionine) (compare aliphatic glucosinolate biosynthesis, side chain elongation cycle). The profile of these glucosinolates varies a lot among Arabidopsis ecotypes, a result of allelic variation of the genes involved in glucosinolate biosynthesis. The conversion of aldoxime to thiohydroximate in glucosinolate biosynthesis involves the incorporation of reduced sulfur. Cysteine was previously suggested to be the sulfur-donor. Recent evidence indicates, however, glutathione is more likely to be the sulfur-donating molecule [PMID 19483696].
